Glycine and Serine Metabolism in Paenibacillus bovis BD3526
Subsystem of EMBL GEMs Paenibacillus bovis BD3526, a genome-scale metabolic model of Paenibacillus bovis BD3526. It holds 8 reactions and 10 genes.
The model file names no subsystems; reactions are grouped by the subsystem or pathway that their identifiers have in BiGG, VMH, KEGG or MetaCyc, so a group may be only a fragment of its pathway.

1. D-serine dehydrogenase (DSERDHr)
   Nicotinamide adenine dinucleotide phosphate + D-Serine <-> 2-Aminomalonate semialdehyde + H+ + Nicotinamide adenine dinucleotide phosphate - reduced  (cytosol)
   Genes: WP_060534718.1

2. L-serine dehydrogenase (LSERDHr), EC 1.1.1.276
   Nicotinamide adenine dinucleotide phosphate + L-Serine <-> 2-Aminomalonate semialdehyde + H+ + Nicotinamide adenine dinucleotide phosphate - reduced  (cytosol)
   Genes: WP_060534718.1 or WP_060535989.1

3. Glycine hydroxymethyltransferase, reversible (GHMT2r), EC 2.1.2.1
   L-Serine + 5,6,7,8-Tetrahydrofolate <-> Glycine + H2O + 5,10-Methylenetetrahydrofolate  (cytosol)
   Genes: WP_060536558.1

4. Glycine C-acetyltransferase (GLYAT), EC 2.3.1.37
   Acetyl-CoA + Glycine <-> L-2-Amino-3-oxobutanoate + Coenzyme A  (cytosol)
   Genes: WP_060535141.1

5. Glycerate kinase (GLYCK2), EC 2.7.1.31
   ATP + (R)-Glycerate -> D-Glycerate 2-phosphate + ADP + H+  (cytosol)
   Genes: WP_060531469.1

6. Phosphoglycerate dehydrogenase (PGCD), EC 1.1.1.95
   3-Phospho-D-glycerate + Nicotinamide adenine dinucleotide -> 3-Phosphohydroxypyruvate + H+ + Nicotinamide adenine dinucleotide - reduced  (cytosol)
   Genes: WP_060535582.1 or WP_060535870.1

7. Phosphoserine transaminase (PSERT), EC 2.6.1.52
   3-Phosphohydroxypyruvate + L-Glutamate -> 2-Oxoglutarate + O-Phospho-L-serine  (cytosol)
   Genes: WP_060533837.1

8. L-serine deaminase (SERD_L), EC 4.3.1.19
   L-Serine -> Ammonium + Pyruvate  (cytosol)
   Genes: WP_060535890.1 and WP_060535891.1